Organism: Catenovulum agarivorans DS-2. Proteins placed by automatic annotation (unreviewed entries).

Sub-pathway: lipid IV(A) from (3R)-3-hydroxytetradecanoyl-[acyl-carrier-protein] and UDP-N-acetyl-alpha-D-glucosamine
Step 1 of 6: acyl-[acyl-carrier-protein]--UDP-N-acetylglucosamine O-acyltransferase (EC 2.3.1.129). Genes: lpxA (DS2_04010, W7QQN7)
  a (3R)-hydroxyacyl-[ACP] + UDP-N-acetyl-alpha-D-glucosamine = a UDP-3-O-[(3R)-3-hydroxyacyl]-N-acetyl-alpha-D-glucosamine + holo-[ACP] [RHEA:67812]
Step 2 of 6: UDP-3-O-acyl-N-acetylglucosamine deacetylase (EC 3.5.1.108). Genes: lpxC (DS2_05095, W7QH65)
  a UDP-3-O-[(3R)-3-hydroxyacyl]-N-acetyl-alpha-D-glucosamine + H2O = a UDP-3-O-[(3R)-3-hydroxyacyl]-alpha-D-glucosamine + acetate [RHEA:67816]
Step 4 of 6: UDP-2,3-diacylglucosamine diphosphatase (EC 3.6.1.54). Genes: lpxH (DS2_11998, W7QNP6)
  UDP-2-N,3-O-bis[(3R)-3-hydroxytetradecanoyl]-alpha-D-glucosamine + H2O = 2-N,3-O-bis[(3R)-3-hydroxytetradecanoyl]-alpha-D-glucosaminyl 1-phosphate + UMP + 2 H(+) [RHEA:25213]
Step 6 of 6: tetraacyldisaccharide 4'-kinase (EC 2.7.1.130). Genes: lpxK (DS2_01050, W7R3Q9)
  a lipid A disaccharide + ATP = a lipid IVA + ADP + H(+) [RHEA:67840]

Pathway: lipid IV(A) biosynthesis (glycolipid biosynthesis) in Catenovulum agarivorans DS-2.
